Phenylalanine metabolism - Paenibacillus cellulosilyticus
KEGG pathway pcel00360
Organism: Paenibacillus cellulosilyticus (Prokaryotes > Bacteria > Bacilli > Paenibacillus)
The steps and any description are KEGG's general ones. This genome's genes are matched to them by orthology.
Class: Metabolism > Amino acid metabolism

[Reactions]
- trans-Cinnamate => cis-3-(3-Carboxyethenyl)-3,5-cyclohexadiene-1,2-diol. trans-Cinnamate + Oxygen + NADH + H+ <=> cis-3-(3-Carboxyethenyl)-3,5-cyclohexadiene-1,2-diol + NAD+ (R06783, EC 1.14.12.19). Catalysed by 3-phenylpropionate/trans-cinnamate dioxygenase ferredoxin reductase component: HUB94_25490; 3-phenylpropionate/trans-cinnamate dioxygenase ferredoxin component: HUB94_25495.
- 4-Hydroxy-2-oxopentanoate => Acetaldehyde. Acetaldehyde + Pyruvate <=> 4-Hydroxy-2-oxopentanoate (R00750, EC 4.1.3.39). Catalysed by 4-hydroxy 2-oxovalerate aldolase: HUB94_08205.
- (3S)-3-Hydroxyadipyl-CoA => 3-Oxoadipyl-CoA. (3S)-3-Hydroxyadipyl-CoA + NAD+ <=> 3-Oxoadipyl-CoA + NADH + H+ (R06941, EC 1.1.1.157). Catalysed by 3-hydroxybutyryl-CoA dehydrogenase: HUB94_17085, HUB94_17465, HUB94_08765, HUB94_14260.
- Phenylpropanoate => cis-3-(Carboxy-ethyl)-3,5-cyclo-hexadiene-1,2-diol. Phenylpropanoate + Oxygen + NADH + H+ <=> cis-3-(Carboxy-ethyl)-3,5-cyclo-hexadiene-1,2-diol + NAD+ (R06782, EC 1.14.12.19). Catalysed by 3-phenylpropionate/trans-cinnamate dioxygenase ferredoxin reductase component: HUB94_25490; 3-phenylpropionate/trans-cinnamate dioxygenase ferredoxin component: HUB94_25495.
- Phenylpyruvate <=> L-Phenylalanine. L-Phenylalanine + 2-Oxoglutarate <=> Phenylpyruvate + L-Glutamate (R00694, EC 2.6.1.1, 2.6.1.9). Catalysed by aspartate aminotransferase: HUB94_17100; histidinol-phosphate aminotransferase: HUB94_14095, hisC (HUB94_14525).
- 2-Phenylacetamide => Phenylacetic acid. 2-Phenylacetamide + H2O <=> Phenylacetic acid + Ammonia (R02540, EC 3.5.1.4). Catalysed by amidase: HUB94_21605.
- L-Phenylalanine => 2-Phenylacetamide. L-Phenylalanine + Oxygen <=> 2-Phenylacetamide + CO2 (R00698, EC 1.11.1.21). Catalysed by catalase-peroxidase: katG (HUB94_10250).
- Phenethylamine <=> Phenylacetaldehyde. Phenethylamine + Oxygen + H2O <=> Phenylacetaldehyde + Ammonia + Hydrogen peroxide (R02613, EC 1.4.3.21). Catalysed by primary-amine oxidase: HUB94_23410.
